A KEGG organism pathway
Organism: Pectinophora gossypiella (pink bollworm) (Eukaryotes > Animals > Insects > Lepidoptera)
Projected from a reference pathway through KEGG orthologs, so not all of it need apply to this organism.

Genes
* E(z) (126372734): histone-lysine N-methyltransferase E(z) isoform X1 [K11430; EC 2.1.1.356]
* escl (126370250): polycomb protein EED [K11462]
* Su(z)12 (126372448): polycomb protein suz12-B [K11463]
* Caf1-55 (126373828): chromatin assembly factor 1 p55 subunit isoform X1 [K10752]
* Pcl (126381755): uncharacterized protein LOC126381755 isoform X1 [K11485]
* calypso (126372235): ubiquitin carboxyl-terminal hydrolase calypso [K08588; EC 3.4.19.12]
* sxc (126371201): UDP-N-acetylglucosamine--peptide N-acetylglucosaminyltransferase 110 kDa subunit isoform X1 [K09667; EC 2.4.1.255]
* 126380681: UDP-N-acetylglucosamine--peptide N-acetylglucosaminyltransferase 110 kDa subunit-like [K09667; EC 2.4.1.255]
* PHO (126379226): transcriptional repressor protein YY1-like [K09201]
* FoxK (126368900): forkhead box protein K1-like [K09404]
* Sce (126369248): E3 ubiquitin-protein ligase RING1 [K10695; EC 2.3.2.27]
* Pc (126367490): chromobox protein homolog 7 [K11454]
* Scm (126371222): polycomb protein Scm [K11461]
* Sfmbt (126368380): polycomb protein Sfmbt isoform X1 [K26269]
* aurB (126378785): aurora kinase [K11479; EC 2.7.11.1]
* eff (126368505): ubiquitin-conjugating enzyme E2-17 kDa [K06689; EC 2.3.2.23]
* [EC:2.3.2.23]
* Usp16-45 (126373770): ubiquitin carboxyl-terminal hydrolase 16 [K11844; EC 3.4.19.12]
* RYBP (126377618): YY1-associated factor 2 [K11468]
* Kdm2 (126376172): jmjC domain-containing histone demethylation protein 1 [K10276; EC 1.14.11.27]
* SkpA (126366141): S-phase kinase-associated protein 1 [K03094]
* Usp7 (126368850): ubiquitin carboxyl-terminal hydrolase 7 isoform X1 [K11838; EC 3.4.19.12]
* 126369113: ubiquitin carboxyl-terminal hydrolase 7-like [K11838; EC 3.4.19.12]
* l(3)73Ah (126380378): polycomb group RING finger protein 3 [K11488]
* CkIIbeta (126380897): casein kinase II subunit beta [K03115]
* wap (126368455): DDB1- and CUL4-associated factor 7 [K11805]
* 126371151: testis-expressed protein 10 [K14827]
* nej (126366183): histone acetyltransferase p300-like isoform X1 [K04498; EC 2.3.1.48]
* Dp (126368929): transcription factor Dp-1 isoform X1 [K04683]
* Max (126374930): protein max isoform X1 [K04453]
* l(3)mbt (126367619): uncharacterized protein LOC126367619 [K24387]
* 126370275: chromobox protein homolog 7-like [K11586]
* 126372374: chromobox protein homolog 1-like [K11586]
* wds (126380618): WD repeat-containing protein 5 [K14963]
* HDAC1 (126372423): histone deacetylase HDAC1 [K06067; EC 3.5.1.98]

The pathway described above: Polycomb repressive complex - Pectinophora gossypiella (pink bollworm)
KEGG pathway pgw03083
Class: Genetic Information Processing > Chromosome
